Heme O biosynthesis in Micromonospora matsumotoense

Class: Porphyrin-containing compound metabolism. Proteins placed by automatic annotation (unreviewed entries).

Sub-pathway: heme O from protoheme
Step 1 of 1: heme o synthase (EC 2.5.1.141). Genes: ctaB (GA0070216_101177, A0A1C4U151)
  heme b + (2E,6E)-farnesyl diphosphate + H2O = Fe(II)-heme o + diphosphate [RHEA:28070]
